Organism: Shewanella maritima. Proteins placed by automatic annotation (unreviewed entries).

Member: aconitate hydratase (EC 4.2.1.3); 2-methylisocitrate dehydratase (EC 4.2.1.99). Genes: acnB (EXU30_11545, A0A411PI26)
  citrate = D-threo-isocitrate [RHEA:10336]
  (2S,3R)-3-hydroxybutane-1,2,3-tricarboxylate = 2-methyl-cis-aconitate + H2O [RHEA:17941]
Member: methylisocitrate lyase (EC 4.1.3.30). Genes: prpB (EXU30_19875, A0A411PMF4)
  (2S,3R)-3-hydroxybutane-1,2,3-tricarboxylate = pyruvate + succinate [RHEA:16809]

Pathway: propanoate degradation (organic acid metabolism) in Shewanella maritima.
